Pathway: Methane metabolism - Citrobacter koseri
KEGG pathway cko00680
Organism: Citrobacter koseri (Prokaryotes > Bacteria > Enterobacteria > Citrobacter)
Projected from a reference pathway through KEGG orthologs, so not all of it need apply to this organism.
Class: Metabolism > Energy metabolism

[Serine biosynthesis, glycerate-3P => serine (module M00020, complete in this genome)]
(1) 3-Phospho-D-glycerate => 3-Phosphonooxypyruvate. 3-Phospho-D-glycerate + NAD+ <=> 3-Phosphonooxypyruvate + NADH + H+ (R01513, EC 1.1.1.95). Catalysed by D-3-phosphoglycerate dehydrogenase / 2-oxoglutarate reductase: CKO_04278.
(2) 3-Phosphonooxypyruvate => O-Phospho-L-serine. O-Phospho-L-serine + 2-Oxoglutarate <=> 3-Phosphonooxypyruvate + L-Glutamate (R04173, EC 2.6.1.52). Catalysed by phosphoserine aminotransferase: CKO_02165.
(3) O-Phospho-L-serine => L-Serine. O-Phospho-L-serine + H2O <=> L-Serine + Orthophosphate (R00582, EC 3.1.3.3). Catalysed by phosphoserine phosphatase: CKO_03400.

[Formaldehyde assimilation, xylulose monophosphate pathway (module M00344, partly present)]
(1) Formaldehyde => Glycerone. Reaction R01440. No gene is listed for this step.
(2) Glycerone => Glycerone phosphate. Reaction R01011. No gene is listed for this step.
(3) Glycerone phosphate <=> D-Fructose 1,6-bisphosphate. D-Fructose 1,6-bisphosphate <=> Glycerone phosphate + D-Glyceraldehyde 3-phosphate (R01068, EC 4.1.2.13). Catalysed by fructose-bisphosphate aldolase, class II: CKO_03797, CKO_04295; fructose-bisphosphate aldolase, class I: CKO_00687.
(4) D-Fructose 1,6-bisphosphate => D-Fructose 6-phosphate. D-Fructose 1,6-bisphosphate + H2O <=> D-Fructose 6-phosphate + Orthophosphate (R00762, EC 3.1.3.11). Catalysed by fructose-1,6-bisphosphatase II: CKO_03075, CKO_04305; fructose-1,6-bisphosphatase I: CKO_03598.

[Further reactions]
- Glycine => L-Serine. 5,10-Methylenetetrahydrofolate + Glycine + H2O <=> Tetrahydrofolate + L-Serine (R00945, EC 2.1.2.1). Catalysed by glycine hydroxymethyltransferase: CKO_00237.
- 2-Phospho-D-glycerate <=> Phosphoenolpyruvate. 2-Phospho-D-glycerate <=> Phosphoenolpyruvate + H2O (R00658, EC 4.2.1.11). Catalysed by enolase 1/2/3: CKO_01535, CKO_04134.
- Phosphoenolpyruvate => Oxaloacetate. Orthophosphate + Oxaloacetate <=> H2O + Phosphoenolpyruvate + CO2 (R00345, EC 4.1.1.31). Catalysed by phosphoenolpyruvate carboxylase: CKO_03038.
- Oxaloacetate => (S)-Malate. (S)-Malate + NAD+ <=> Oxaloacetate + NADH + H+ (R00342, EC 1.1.1.37). Catalysed by malate dehydrogenase: CKO_04641.
- Acetate <=> Acetyl phosphate. ATP + Acetate <=> ADP + Acetyl phosphate (R00315, EC 2.7.2.1). Catalysed by acetate kinase: CKO_00498.
- Acetyl phosphate <=> Acetyl-CoA. Acetyl-CoA + Orthophosphate <=> CoA + Acetyl phosphate (R00230, EC 2.3.1.8). Catalysed by phosphate acetyltransferase: CKO_00497.
- Acetate <=> Acetyl-CoA. ATP + Acetate + CoA <=> AMP + Diphosphate + Acetyl-CoA (R00235, EC 6.2.1.1). Catalysed by acetyl-CoA synthetase: CKO_03816.
- (2R)-3-Sulfolactate => 3-Sulfopyruvate. (2R)-3-Sulfolactate + NAD+ <=> 3-Sulfopyruvate + NADH + H+ (R07136, EC 1.1.1.37). Catalysed by malate dehydrogenase: CKO_04641.
- D-Fructose 6-phosphate => D-Fructose 1,6-bisphosphate. ATP + D-Fructose 6-phosphate <=> ADP + D-Fructose 1,6-bisphosphate (R00756, EC 2.7.1.11). Catalysed by 6-phosphofructokinase 1: CKO_03085; 6-phosphofructokinase 2: CKO_01748.
- L-Serine => 5,10-Methylenetetrahydromethanopterin. L-Serine + 5,6,7,8-Tetrahydromethanopterin <=> 5,10-Methylenetetrahydromethanopterin + Glycine + H2O (R09099, EC 2.1.2.1). Catalysed by glycine hydroxymethyltransferase: CKO_00237.
- 2-Phospho-D-glycerate <=> 3-Phospho-D-glycerate (R01518, EC 5.4.2.11, 5.4.2.12). Catalysed by 2,3-bisphosphoglycerate-dependent phosphoglycerate mutase: CKO_02381; 2,3-bisphosphoglycerate-independent phosphoglycerate mutase: CKO_05070; 2,3-bisphosphoglycerate-dependent phosphoglycerate mutase: CKO_03391.
- Formate => CO2. Formate + NAD+ <=> H+ + CO2 + NADH (R00519, EC 1.17.1.9). Catalysed by formate dehydrogenase major subunit: CKO_03116, CKO_03117; formate dehydrogenase iron-sulfur subunit: CKO_03118; formate dehydrogenase subunit gamma: CKO_03119.
- CO2 => Formate. CO2 + Hydrogen <=> Formate (R12754, EC 1.17.98.5). Catalysed by formate dehydrogenase (hydrogenase) / hydrogen-dependent carbon dioxide reductase: CKO_01821, CKO_03800, CKO_03803.
- Pyruvate => Phosphoenolpyruvate. ATP + Pyruvate + H2O <=> AMP + Phosphoenolpyruvate + Orthophosphate (R00199, EC 2.7.9.2). Catalysed by pyruvate, water dikinase: CKO_01725.
- S-(Hydroxymethyl)glutathione => S-Formylglutathione. S-(Hydroxymethyl)glutathione + NAD+ <=> S-Formylglutathione + NADH + H+ (R06983, EC 1.1.1.284). Catalysed by S-(hydroxymethyl)glutathione dehydrogenase / alcohol dehydrogenase: CKO_01455.
- S-Formylglutathione => Formate. S-Formylglutathione + H2O <=> Formate + Glutathione (R00527, EC 3.1.2.12). Catalysed by S-formylglutathione hydrolase: CKO_00636.
- Trimethylamine N-oxide => Trimethylamine. Trimethylamine + 2 Ferricytochrome c + H2O <=> Trimethylamine N-oxide + 2 Ferrocytochrome c + 2 H+ (R02560, EC 1.7.2.3). Catalysed by trimethylamine-N-oxide reductase (cytochrome c): CKO_01828.

[Other genes on the map]
- CKO_01829: hypothetical protein [K07821]

[Modules complete in this genome]
- Serine biosynthesis, glycerate-3P => serine (M00020)
